Protein lipoylation via exogenous pathway in Aspergillus tanneri

Class: Protein modification. Proteins placed by automatic annotation (unreviewed entries).

Other members. Genes: EYZ11_007929 (A0A4S3JBR6)
